Fatty acid degradation - Saxibacter everestensis
KEGG pathway sevr00071
Organism: Saxibacter everestensis (Prokaryotes > Bacteria > Actinomycetota > Saxibacter)
The steps and any description are KEGG's general ones. This genome's genes are matched to them by orthology.
Class: Metabolism > Lipid metabolism

## beta-Oxidation (module M00087, partly present)
1) Palmitoyl-CoA => trans-Hexadec-2-enoyl-CoA. Palmitoyl-CoA + FAD <=> trans-Hexadec-2-enoyl-CoA + FADH2 (R01279, EC 1.3.3.6, 1.3.8.7). Catalysed by acyl-CoA oxidase: LWF01_08005; acyl-CoA dehydrogenase: LWF01_15710.
2) trans-Hexadec-2-enoyl-CoA <=> (S)-3-Hydroxyhexadecanoyl-CoA. (S)-3-Hydroxyhexadecanoyl-CoA <=> trans-Hexadec-2-enoyl-CoA + H2O (R04738, EC 4.2.1.17). Catalysed by enoyl-CoA hydratase: LWF01_11845.
3) (S)-3-Hydroxyhexadecanoyl-CoA <=> 3-Oxopalmitoyl-CoA. Reaction R04737. No gene is listed for this step.
4) 3-Oxopalmitoyl-CoA <=> Tetradecanoyl-CoA + Acetyl-CoA. Tetradecanoyl-CoA + Acetyl-CoA <=> CoA + 3-Oxopalmitoyl-CoA (R03991, EC 2.3.1.16). Catalysed by acetyl-CoA acyltransferase: LWF01_06225.
5) Tetradecanoyl-CoA => trans-Tetradec-2-enoyl-CoA. Tetradecanoyl-CoA + FAD <=> trans-Tetradec-2-enoyl-CoA + FADH2 (R03990, EC 1.3.3.6, 1.3.8.7). Catalysed by acyl-CoA oxidase: LWF01_08005; acyl-CoA dehydrogenase: LWF01_15710.
6) trans-Tetradec-2-enoyl-CoA <=> (S)-3-Hydroxytetradecanoyl-CoA. (S)-3-Hydroxytetradecanoyl-CoA <=> trans-Tetradec-2-enoyl-CoA + H2O (R04740, EC 4.2.1.17). Catalysed by enoyl-CoA hydratase: LWF01_11845.
7) (S)-3-Hydroxytetradecanoyl-CoA <=> 3-Oxotetradecanoyl-CoA. Reaction R04739. No gene is listed for this step.
8) 3-Oxotetradecanoyl-CoA <=> Lauroyl-CoA + Acetyl-CoA. Lauroyl-CoA + Acetyl-CoA <=> CoA + 3-Oxotetradecanoyl-CoA (R03858, EC 2.3.1.16). Catalysed by acetyl-CoA acyltransferase: LWF01_06225.
9) Lauroyl-CoA => 2-trans-Dodecenoyl-CoA. Lauroyl-CoA + FAD <=> 2-trans-Dodecenoyl-CoA + FADH2 (R03857, EC 1.3.3.6, 1.3.8.7). Catalysed by acyl-CoA oxidase: LWF01_08005; acyl-CoA dehydrogenase: LWF01_15710.
10) 2-trans-Dodecenoyl-CoA <=> (S)-3-Hydroxydodecanoyl-CoA. (S)-3-Hydroxydodecanoyl-CoA <=> 2-trans-Dodecenoyl-CoA + H2O (R04170, EC 4.2.1.17). Catalysed by enoyl-CoA hydratase: LWF01_11845.
11) (S)-3-Hydroxydodecanoyl-CoA <=> 3-Oxododecanoyl-CoA. Reaction R04741. No gene is listed for this step.
12) 3-Oxododecanoyl-CoA <=> Decanoyl-CoA + Acetyl-CoA. Decanoyl-CoA + Acetyl-CoA <=> CoA + 3-Oxododecanoyl-CoA (R04742, EC 2.3.1.16). Catalysed by acetyl-CoA acyltransferase: LWF01_06225.
13) Decanoyl-CoA => trans-Dec-2-enoyl-CoA. Decanoyl-CoA + FAD <=> trans-Dec-2-enoyl-CoA + FADH2 (R04754, EC 1.3.3.6, 1.3.8.7). Catalysed by acyl-CoA oxidase: LWF01_08005; acyl-CoA dehydrogenase: LWF01_15710.
14) trans-Dec-2-enoyl-CoA <=> (S)-Hydroxydecanoyl-CoA. (S)-Hydroxydecanoyl-CoA <=> trans-Dec-2-enoyl-CoA + H2O (R04744, EC 4.2.1.17). Catalysed by enoyl-CoA hydratase: LWF01_11845.
15) (S)-Hydroxydecanoyl-CoA <=> 3-Oxodecanoyl-CoA. Reaction R04743. No gene is listed for this step.
16) 3-Oxodecanoyl-CoA <=> Octanoyl-CoA + Acetyl-CoA. Octanoyl-CoA + Acetyl-CoA <=> CoA + 3-Oxodecanoyl-CoA (R03778, EC 2.3.1.16). Catalysed by acetyl-CoA acyltransferase: LWF01_06225.
17) Octanoyl-CoA => trans-Oct-2-enoyl-CoA. Octanoyl-CoA + FAD <=> trans-Oct-2-enoyl-CoA + FADH2 (R03777, EC 1.3.3.6, 1.3.8.7). Catalysed by acyl-CoA oxidase: LWF01_08005; acyl-CoA dehydrogenase: LWF01_15710.
18) trans-Oct-2-enoyl-CoA <=> (S)-3-Hydroxyoctanoyl-CoA. (S)-3-Hydroxyoctanoyl-CoA <=> trans-Oct-2-enoyl-CoA + H2O (R04746, EC 4.2.1.17). Catalysed by enoyl-CoA hydratase: LWF01_11845.
19) (S)-3-Hydroxyoctanoyl-CoA <=> 3-Oxooctanoyl-CoA. Reaction R04745. No gene is listed for this step.
20) 3-Oxooctanoyl-CoA <=> Hexanoyl-CoA + Acetyl-CoA. Hexanoyl-CoA + Acetyl-CoA <=> CoA + 3-Oxooctanoyl-CoA (R04747, EC 2.3.1.16). Catalysed by acetyl-CoA acyltransferase: LWF01_06225.
21) Hexanoyl-CoA => trans-Hex-2-enoyl-CoA. Hexanoyl-CoA + FAD <=> trans-Hex-2-enoyl-CoA + FADH2 (R04751, EC 1.3.3.6, 1.3.8.7). Catalysed by acyl-CoA oxidase: LWF01_08005; acyl-CoA dehydrogenase: LWF01_15710.
22) trans-Hex-2-enoyl-CoA <=> (S)-Hydroxyhexanoyl-CoA. (S)-Hydroxyhexanoyl-CoA <=> trans-Hex-2-enoyl-CoA + H2O (R04749, EC 4.2.1.17). Catalysed by enoyl-CoA hydratase: LWF01_11845.
23) (S)-Hydroxyhexanoyl-CoA <=> 3-Oxohexanoyl-CoA. Reaction R04748. No gene is listed for this step.
24) 3-Oxohexanoyl-CoA <=> Butanoyl-CoA + Acetyl-CoA. Acetyl-CoA + Butanoyl-CoA <=> CoA + 3-Oxohexanoyl-CoA (R01177, EC 2.3.1.16, 2.3.1.9). Catalysed by acetyl-CoA C-acetyltransferase: LWF01_07995, LWF01_09955, LWF01_17765; acetyl-CoA acyltransferase: LWF01_06225.
25) Butanoyl-CoA => Crotonoyl-CoA. Butanoyl-CoA + FAD <=> FADH2 + Crotonoyl-CoA (R01175, EC 1.3.3.6, 1.3.8.7). Catalysed by acyl-CoA oxidase: LWF01_08005; acyl-CoA dehydrogenase: LWF01_15710.
26) Crotonoyl-CoA <=> (S)-3-Hydroxybutanoyl-CoA. (S)-3-Hydroxybutanoyl-CoA <=> Crotonoyl-CoA + H2O (R03026, EC 4.2.1.17). Catalysed by enoyl-CoA hydratase: LWF01_11845.
27) (S)-3-Hydroxybutanoyl-CoA <=> Acetoacetyl-CoA. Reaction R01975. No gene is listed for this step.
28) Acetoacetyl-CoA <=> Acetyl-CoA. 2 Acetyl-CoA <=> CoA + Acetoacetyl-CoA (R00238, EC 2.3.1.16, 2.3.1.9). Catalysed by acetyl-CoA C-acetyltransferase: LWF01_07995, LWF01_09955, LWF01_17765; acetyl-CoA acyltransferase: LWF01_06225.

## Further reactions
* Hexadecanoic acid <=> Palmitoyl-CoA. ATP + Hexadecanoic acid + CoA <=> AMP + Palmitoyl-CoA + Diphosphate (R01280, EC 6.2.1.3). Catalysed by long-chain-fatty-acid---CoA ligase: LWF01_07070, LWF01_09230, LWF01_11335.
* Glutaryl-CoA => Crotonoyl-CoA. Glutaryl-CoA + FAD <=> FADH2 + Crotonoyl-CoA + CO2 (R02487, EC 1.3.8.6). Catalysed by glutaryl-CoA dehydrogenase: LWF01_00890, LWF01_06195.
* Primary alcohol <=> Aldehyde. Primary alcohol + NAD+ <=> Aldehyde + NADH + H+ (R00623, EC 1.1.1.1). Catalysed by S-(hydroxymethyl)glutathione dehydrogenase / alcohol dehydrogenase: LWF01_07495, LWF01_10620.
* Aldehyde <=> Fatty acid. Aldehyde + NAD+ + H2O <=> Fatty acid + NADH + H+ (R00631, EC 1.2.1.3). Catalysed by aldehyde dehydrogenase (NAD+): LWF01_01105, LWF01_01310, LWF01_02155.
* Oxidized rubredoxin => Reduced rubredoxin. 2 Reduced rubredoxin + NAD+ + H+ <=> 2 Oxidized rubredoxin + NADH (R02000, EC 1.18.1.3). Catalysed by 3-phenylpropionate/trans-cinnamate dioxygenase ferredoxin reductase component: LWF01_00480, LWF01_15140.

## Modules complete in this genome
* beta-Oxidation, acyl-CoA synthesis (M00086)
